A KEGG organism pathway
Organism: Thiomicrorhabdus sediminis (Prokaryotes > Bacteria > other Gammaproteobacteria > Thiomicrorhabdus)
Projected from a reference pathway through KEGG orthologs, so not all of it need apply to this organism.

Reaction sequence 1 (genes listed for only part of it):
1) L-Aspartate => 4-Phospho-L-aspartate. ATP + L-Aspartate <=> ADP + 4-Phospho-L-aspartate (R00480, EC 2.7.2.4). Catalysed by aspartate kinase: FE785_01755, FE785_03270.
2) 4-Phospho-L-aspartate => L-Aspartate 4-semialdehyde. L-Aspartate 4-semialdehyde + Orthophosphate + NADP+ <=> 4-Phospho-L-aspartate + NADPH + H+ (R02291, EC 1.2.1.11). Catalysed by aspartate-semialdehyde dehydrogenase: FE785_03375.
3) L-Aspartate 4-semialdehyde <=> L-Homoserine. L-Homoserine + NAD+ <=> L-Aspartate 4-semialdehyde + NADH + H+ (R01773, EC 1.1.1.3). Catalysed by homoserine dehydrogenase: FE785_05725. Alternatively: L-Homoserine + NADP+ <=> L-Aspartate 4-semialdehyde + NADPH + H+ (R01775, EC 1.1.1.3). Catalysed by homoserine dehydrogenase: FE785_05725.
4) L-Homoserine <=> O-Succinyl-L-homoserine. Succinyl-CoA + L-Homoserine <=> CoA + O-Succinyl-L-homoserine (R01777, EC 2.3.1.46). Catalysed by homoserine O-acetyltransferase/O-succinyltransferase: FE785_09510.
5) O-Succinyl-L-homoserine => L-Cystathionine. Reaction R03260. No gene is listed for this step.
6) From the product of step 3: L-Homoserine => O-Phospho-L-homoserine. Reaction R01771. No gene is listed for this step.
7) O-Phospho-L-homoserine => L-Cystathionine. Reaction R13363. No gene is listed for this step.
8) L-Cystathionine => L-Homocysteine. Reaction R01286. No gene is listed for this step.
9) L-Homocysteine => L-Methionine. 5-Methyltetrahydrofolate + L-Homocysteine <=> Tetrahydrofolate + L-Methionine (R00946, EC 2.1.1.13). Catalysed by 5-methyltetrahydrofolate--homocysteine methyltransferase: metH (FE785_00975). Alternatively: 5-Methyltetrahydropteroyltri-L-glutamate + L-Homocysteine <=> Tetrahydropteroyltri-L-glutamate + L-Methionine (R04405, EC 2.1.1.14). Catalysed by 5-methyltetrahydropteroyltriglutamate--homocysteine methyltransferase: metE (FE785_00600).

Reaction sequence 2 (genes listed for only part of it):
1) L-Methionine => S-Adenosyl-L-methionine. Orthophosphate + Diphosphate + S-Adenosyl-L-methionine <=> ATP + L-Methionine + H2O (R00177, EC 2.5.1.6). Catalysed by S-adenosylmethionine synthetase: FE785_09420.
2) S-Adenosyl-L-methionine => S-Adenosyl-L-homocysteine. Reaction R10404. No gene is listed for this step.
3) S-Adenosyl-L-homocysteine => S-Ribosyl-L-homocysteine. S-Adenosyl-L-homocysteine + H2O <=> S-Ribosyl-L-homocysteine + Adenine (R00194, EC 3.2.2.9). Catalysed by adenosylhomocysteine nucleosidase: mtnN (FE785_10450).
4) S-Ribosyl-L-homocysteine => L-Homocysteine. S-Ribosyl-L-homocysteine <=> (S)-4,5-Dihydroxypentane-2,3-dione + L-Homocysteine (R01291, EC 4.4.1.21). Catalysed by S-ribosylhomocysteine lyase: luxS (FE785_10445).
5) L-Homocysteine => L-Cystathionine. Reaction R10305. No gene is listed for this step.
6) L-Cystathionine <=> L-Cysteine. Reaction R01001. No gene is listed for this step.

Further reactions:
* S-Adenosyl-L-methionine => S-Adenosylmethioninamine. S-Adenosyl-L-methionine + H+ <=> S-Adenosylmethioninamine + CO2 (R00178, EC 4.1.1.50). Catalysed by S-adenosylmethionine decarboxylase: speD (FE785_01425).
* S-Adenosylmethioninamine => 5'-Methylthioadenosine. S-Adenosylmethioninamine + Putrescine <=> 5'-Methylthioadenosine + Spermidine (R01920, EC 2.5.1.16). Catalysed by spermidine synthase: speE (FE785_01430), FE785_02555.
* 5'-Methylthioadenosine => 5-Methylthio-D-ribose. 5'-Methylthioadenosine + H2O <=> Adenine + 5-Methylthio-D-ribose (R01401, EC 3.2.2.9). Catalysed by adenosylhomocysteine nucleosidase: mtnN.
* 5'-Methylthioadenosine => S-Methyl-5-thio-D-ribose 1-phosphate. 5'-Methylthioadenosine + Orthophosphate <=> Adenine + S-Methyl-5-thio-D-ribose 1-phosphate (R01402, EC 2.4.2.28). Catalysed by purine-nucleoside/S-methyl-5'-thioadenosine phosphorylase / adenosine deaminase: pgeF (FE785_04945).
* S-Adenosyl-L-methionine => S-Adenosyl-L-homocysteine. S-Adenosyl-L-methionine + DNA cytosine <=> S-Adenosyl-L-homocysteine + 5-Methylcytosine in DNA (R04858, EC 2.1.1.37). Catalysed by DNA (cytosine-5)-methyltransferase 1: FE785_02085.
* L-Serine <=> O-Acetyl-L-serine. L-Serine + Acetyl-CoA <=> O-Acetyl-L-serine + CoA (R00586, EC 2.3.1.30). Catalysed by serine O-acetyltransferase: cysE (FE785_08080).
* L-Homoserine => O-Acetyl-L-homoserine. Acetyl-CoA + L-Homoserine <=> CoA + O-Acetyl-L-homoserine (R01776, EC 2.3.1.31). Catalysed by homoserine O-acetyltransferase/O-succinyltransferase: FE785_09510.
* 2-Oxobutanoate <=> (S)-2-Aminobutanoate. (S)-2-Aminobutanoate + 2-Oxoglutarate <=> 2-Oxobutanoate + L-Glutamate (R10991, EC 2.6.1.42). Catalysed by branched-chain amino acid aminotransferase: FE785_08745.
* (S)-2-Aminobutanoate => gamma-L-Glutamyl-L-2-aminobutyrate. ATP + L-Glutamate + (S)-2-Aminobutanoate <=> ADP + Orthophosphate + gamma-L-Glutamyl-L-2-aminobutyrate (R10993, EC 6.3.2.2). Catalysed by glutamate---cysteine ligase: gshA (FE785_09435).
* O-Succinyl-L-homoserine => L-Homocysteine. O-Succinyl-L-homoserine + Hydrogen sulfide <=> L-Homocysteine + Succinate (R01288, EC 2.5.1.-). Catalysed by O-succinylhomoserine sulfhydrylase: FE785_03420.
* 3-Sulfino-L-alanine => 3-Sulfinylpyruvate. 3-Sulfino-L-alanine + 2-Oxoglutarate <=> 3-Sulfinylpyruvate + L-Glutamate (R02619, EC 2.6.1.1). Catalysed by aspartate aminotransferase: FE785_02445.
* L-Cysteine <=> Mercaptopyruvate. L-Cysteine + 2-Oxoglutarate <=> Mercaptopyruvate + Glutamate (R00896, EC 2.6.1.1). Catalysed by aspartate aminotransferase: FE785_02445.
* L-Cysteate <=> 3-Sulfopyruvate. L-Cysteate + 2-Oxoglutarate <=> 3-Sulfopyruvate + L-Glutamate (R02433, EC 2.6.1.1). Catalysed by aspartate aminotransferase: FE785_02445.
* O-Phospho-L-serine <=> 3-Phosphonooxypyruvate. O-Phospho-L-serine + 2-Oxoglutarate <=> 3-Phosphonooxypyruvate + L-Glutamate (R04173, EC 2.6.1.52). Catalysed by phosphoserine aminotransferase: serC (FE785_05400).
* O-Acetyl-L-serine => S-Sulfo-L-cysteine. O-Acetyl-L-serine + Thiosulfate <=> S-Sulfo-L-cysteine + Acetate (R03132, EC 2.5.1.144). Catalysed by S-sulfo-L-cysteine synthase (O-acetyl-L-serine-dependent): cysM (FE785_06010).

Name of this pathway: Cysteine and methionine metabolism - Thiomicrorhabdus sediminis
KEGG pathway thig00270
Class: Metabolism > Amino acid metabolism
